Organism: Tolypothrix bouteillei VB521301. Proteins placed by automatic annotation (unreviewed entries).

Sub-pathway: UDP-alpha-D-glucuronate from UDP-alpha-D-glucose
Step 1 of 1: UDP-glucose 6-dehydrogenase (EC 1.1.1.22). Genes: DA73_0400017550 (A0A0C1N8S9), DA73_0400007625 (A0A0C1QZJ7)
  UDP-alpha-D-glucose + 2 NAD(+) + H2O = UDP-alpha-D-glucuronate + 2 NADH + 3 H(+) [RHEA:23596]

Pathway: UDP-alpha-D-glucuronate biosynthesis (nucleotide-sugar biosynthesis) in Tolypothrix bouteillei VB521301.
